L-isoleucine biosynthesis in Escherichia coli 55989

Class: Amino-acid biosynthesis. Proteins placed by automatic annotation (unreviewed entries).

Sub-pathway: 2-oxobutanoate from L-threonine
Step 1 of 1: threonine ammonia-lyase (EC 4.3.1.19). Genes: ilvA (EC55989_4244, B7L8B4)
  L-threonine = 2-oxobutanoate + NH4(+) [RHEA:22108]

Sub-pathway: L-isoleucine from 2-oxobutanoate
Step 1 of 4: acetolactate synthase (EC 2.2.1.6). Genes: ilvN (EC55989_4138, B7L812), ilvB (EC55989_4139, B7L813), ilvG (EC55989_4240, B7L8B0), ilvI (EC55989_0074, B7LFU8), ilvH (EC55989_0075, B7LFU9)
  2 pyruvate + H(+) = (2S)-2-acetolactate + CO2 [RHEA:25249]
Step 4 of 4: branched-chain-amino-acid transaminase (EC 2.6.1.42). Genes: ilvE (EC55989_4242, B7L8B1)
  L-isoleucine + 2-oxoglutarate = (S)-3-methyl-2-oxopentanoate + L-glutamate [RHEA:24801]
  L-leucine + 2-oxoglutarate = 4-methyl-2-oxopentanoate + L-glutamate [RHEA:18321]
  L-valine + 2-oxoglutarate = 3-methyl-2-oxobutanoate + L-glutamate [RHEA:24813]
